Thymidylate biosynthesis in Rhodobiaceae bacterium SMS8

Genome GCA_003330885.1 (Alphaproteobacteria); 4 of 7 orthologous groups present.

- Dcd, dCTP deaminase (COG0717; EC 3.5.4.13): RHODOSMS8_03674 (AWZ03173.1, 387 aa)
- Dut, dUTP pyrophosphatase (dUTPase) (COG0756; EC 3.6.1.23): RHODOSMS8_03238 (AWZ02748.1, 156 aa)
- ThyA, Thymidylate synthase (COG0207; EC 2.1.1.45): RHODOSMS8_01861 (AWZ01395.1, 264 aa), RHODOSMS8_02013 (AWZ01543.1, 337 aa)
- Tmk, Thymidylate kinase (COG0125; EC 2.7.4.9): RHODOSMS8_00989 (AWZ00539.1, 214 aa)
Not found in this genome: NrdD (COG1328), Dut2 (COG4508), ThyX (COG1351)
